Organism: Oryza barthii

Inferred computationally, by protein orthology, from the curated rice pathway; names of forms and residue numbers follow that pathway's proteins.

Steps (the source gives no order; links and order are inferred where one step's product is used by another):

Step 1. Expression of OsNAC2
Outputs: OBART04G14970
Compartment: nucleoplasm
Leads to: step 2

Step 2. Expression of OsWRKY21
Outputs: OBART01G35380
Compartment: nucleoplasm
Inhibitors (-): OBART04G14970

Step 3. Expression of OsNAC3 in response to drought and salinity
Outputs: OsNAC3 (OBART07G07600)
Compartment: nucleoplasm
Positive regulators: ABA
Where:
  ABA = (+)-abscisate
Leads to: step 4

Step 4. Expression of OsOFP14
Outputs: OBART05G18150
Compartment: nucleoplasm
Positive regulators: OsNAC3 (OBART07G07600)

Step 5. Expression of OsSAPK1
Outputs: SAPK1 (OBART03G20020)
Compartment: nucleoplasm

Step 6. Expression of OsWRKY17
Outputs: OBART01G45510
Compartment: nucleoplasm

Step 7. Expression of OsDREB2A
Outputs: DREB2A (OBART01G04210)
Compartment: nucleoplasm

Step 8. Expression of MPK5
Outputs: MPK5 (OBART03G13150)
Compartment: nucleoplasm

Step 9. Expression of MPK8
Outputs: MPK8 (OBART01G25660)
Compartment: nucleoplasm

Step 10. Expression of MPK15
Outputs: MPK15 (OBART11G09420)
Compartment: nucleoplasm

Step 11. Expression of ZFP182
Outputs: OBART03G39050
Compartment: nucleoplasm

Step 12. Expression of RH2
Outputs: RH2 (OBART01G17340)
Compartment: nucleoplasm

Step 13. Expression of Os12g0169300 (OsGST-3)
Outputs: OBART08G10160
Compartment: nucleoplasm

Step 14. Expression of OsERF101 (OsRAP2.6)
Outputs: OBART04G11100
Compartment: nucleoplasm
Positive regulators: OBART03G06060

Step 15. Expression of SNAC2 (OsNAC6)
Outputs: SNAC2 (OsNAC6) (OBART01G39590)
Compartment: nucleoplasm
Positive regulators: sodium chloride

Step 16. Transcription of OsAP37 in response to salt stress
Outputs: OBART04G14270
Compartment: extracellular region

Step 17. Expression of OsAB15
Outputs: ABI5 (OBART01G37980)
Compartment: nucleoplasm

Step 18. Expression of OsWRKY13
Outputs: OBART01G30930
Compartment: nucleoplasm

Step 19. Expression of ACA7
Outputs: ACA7 (OBART05G21470)
Compartment: plasma membrane

Step 20. Transcription of OsNAC1/OMTN1 in response to salinity
Outputs: OBART02G21850
Compartment: nucleoplasm

Step 21. Transcription of OsNAC10 in response to salinity
Outputs: OBART11G01590
Compartment: nucleoplasm

Step 22. Transcription of ONAC131 in response to salinity
Outputs: OBART12G01290
Compartment: nucleoplasm
Positive regulators: OBART08G14280

Step 23. Expression of NAC39 in response to drought and salinity
Outputs: OBART03G15920
Compartment: nucleoplasm
Positive regulators: SNAC1-TF (OBART03G38670)

Members (26): OBART01G04210, OBART01G17340, OBART01G25660, OBART01G30930, OBART01G35380, OBART01G37980, OBART01G39590, OBART01G45510, OBART02G21850, OBART03G06060, OBART03G13150, OBART03G15920, OBART03G20020, OBART03G38670, OBART03G39050, OBART04G11100, OBART04G14270, OBART04G14970, OBART05G18150, OBART05G21470, OBART07G07600, OBART08G10160, OBART08G14280, OBART11G01590, OBART11G09420, OBART12G01290

These steps make up the pathway: TF network involved in salinity response
Plant Reactome R-OBA-9766881

Parent pathway: Response to salinity